One subsystem of AGORA2 Kandleria vitulina DSM 20405, a genome-scale metabolic model of Kandleria vitulina DSM 20405, version 2.01: 9 reactions and 9 genes.
Reactions are grouped by the subsystem they have in other AGORA2 strains.

1. 3-deoxy-D-arabino-heptulosonate 7-phosphate synthetase, EC 4.1.2.15
   D-Erythrose 4-phosphate + Water + Phosphoenolpyruvate => 2-Dehydro-3-deoxy-D-arabino-heptonate 7-phosphate + hydrogenphosphate  (cytoplasm)
   Genes: g.241318.CDS.931 and unknown genes

2. 3-dehydroquinate synthase, EC 4.2.3.4
   2-Dehydro-3-deoxy-D-arabino-heptonate 7-phosphate => 3-Dehydroquinate + hydrogenphosphate  (cytoplasm)
   Genes: g.241318.CDS.864

3. 3-dehydroquinate dehydratase, irreversible, EC 4.2.1.10
   3-Dehydroquinate => 3-Dehydroshikimate + Water  (cytoplasm)
   Genes: g.241318.CDS.1362

4. shikimate dehydrogenase, EC 1.1.1.25
   3-Dehydroshikimate + proton + Nicotinamide adenine dinucleotide phosphate - reduced <=> Nicotinamide adenine dinucleotide phosphate + Shikimate  (cytoplasm)
   Genes: g.241318.CDS.1860

5. shikimate kinase, EC 2.7.1.71
   ATP + Shikimate => ADP + proton + Shikimate 5-phosphate  (cytoplasm)
   Genes: g.241318.CDS.475

6. 3-phosphoshikimate 1-carboxyvinyltransferase, EC 2.5.1.19
   Phosphoenolpyruvate + Shikimate 5-phosphate <=> 5-O-(1-Carboxyvinyl)-3-phosphoshikimate + hydrogenphosphate  (cytoplasm)
   Genes: g.241318.CDS.807

7. chorismate synthase, EC 4.2.3.5
   5-O-(1-Carboxyvinyl)-3-phosphoshikimate => chorismate + hydrogenphosphate  (cytoplasm)
   Genes: g.241318.CDS.494

8. Phenylalanine Transaminase, EC 2.6.1.1, 2.6.1.42, 2.6.1.5, 2.6.1.57, 2.6.1.58, 2.6.1.9
   2-Oxoglutarate + L-phenylalanine <=> L-glutamate + keto-phenylpyruvate  (cytoplasm)
   Genes: unknown gene and g.241318.CDS.1688

9. prephenate dehydratase, EC 4.2.1.51
   proton + Prephenate => Carbon dioxide + Water + keto-phenylpyruvate  (cytoplasm)
   Genes: g.241318.CDS.498

Genes: g.241318.CDS.494, g.241318.CDS.931, g.241318.CDS.864, g.241318.CDS.1362, g.241318.CDS.1688, g.241318.CDS.498, g.241318.CDS.807, g.241318.CDS.1860, g.241318.CDS.475

Subsystem: Phenylalanine metabolism